MapMan bin: Coenzyme metabolism > chlorophyll metabolism > chlorophyll biosynthesis > divinyl chlorophyllide-a 8-vinyl-reductase (DVR)
Species: Medicago truncatula
Database: MapMan bin assignment (PLAZA 5.0)
Identifier: 7.13.1.7
Parent bin: Coenzyme metabolism > chlorophyll metabolism > chlorophyll biosynthesis

Genes assigned to this bin (1):
- Medtr2g020160
